vernolate biosynthesis I

Organism: Spirodela polyrhiza
Source: SpirodelaCyc enzyme list, placed on PMN pathways by enzyme name (computationally predicted pathway/genome database)

Identifier: PWY-6014
Synonyms: vernolic acid biosynthesis I
Pathway class: Vernolate Biosynthesis
Linked pathways: a [glycerolipid]-linoleate -> linoleate biosynthesis I (plants)
Evidence in the reference record: computational

Summary (from the reference record of this pathway):
Vernolic acid is an unusual fatty acid containing an epoxy bond. It was found in high concentration in seed oils of the Vernonia sp, Crepis palaestina as well as Euphorbia lagascae (from 60 up to 75%). Epoxy fatty acids are widely used as plastisizers. Divergent classes of enzymes have been reported to catalyze the synthesis of vernolic acid from linoleic acid. In developing seeds of Euphorbia lagascae, the epoxidation reaction can be catalyzed by a cytochrome P450 which acts on linoleic acid bound to phosphatidylcholine [PMID 8489257] as well as on free linoleic acids [PMID 8267615]. A peroxygenase was also reported in this plant to epoxidize free linoleic acid to vernolic acid [PMID 8267615]. In contrast, in Crepis palaestina, a fatty acid desaturase-like enzyme is involved [PMID 9572738].

Steps:
1. a [glycerolipid]-linoleate + 2 ferrocytochrome b5 + dioxygen + 2 H+ => a [glycerolipid]-vernolate + 2 ferricytochrome b5 + H2O (EC 1.14.18; RXN-9703)
   enzyme: linoleate 12-epoxygenase, encoded by SPIPO0G0073900, SPIPO0G0135400, SPIPO5G0056000, SPIPO5G0049800, SPIPO18G0012300, SPIPO21G0040600, SPIPO1G0108800, SPIPO9G0033700

Genes (8): SPIPO0G0073900, SPIPO0G0135400, SPIPO5G0056000, SPIPO5G0049800, SPIPO18G0012300, SPIPO21G0040600, SPIPO1G0108800, SPIPO9G0033700
